# Protein homeostasis > ubiquitin-proteasome system > ubiquitin-fold protein conjugation > UFM conjugation

Organism: Chenopodium quinoa
Source: MapMan bin assignment (MapMan store resource 546)

Protein homeostasis > ubiquitin-proteasome system > ubiquitin-fold protein conjugation > UFM conjugation > ubiquitin-fold protein (UFM) (2):
aur62004713-ra aur62023629-ra

Protein homeostasis > ubiquitin-proteasome system > ubiquitin-fold protein conjugation > UFM conjugation > UFM-activating E1 protein (2):
aur62029613-ra, aur62034824-ra

Protein homeostasis > ubiquitin-proteasome system > ubiquitin-fold protein conjugation > UFM conjugation > UFM-conjugation E2 protein (2):
aur62035408-ra aur62035696-ra

Protein homeostasis > ubiquitin-proteasome system > ubiquitin-fold protein conjugation > UFM conjugation > UFM-ligase E3 protein (2):
- aur62009648-ra
- aur62001854-ra

Protein homeostasis > ubiquitin-proteasome system > ubiquitin-fold protein conjugation > UFM conjugation > substrate adaptor protein (DDRGK1) (3):
aur62020535-ra, aur62005409-ra, aur62015668-ra

Identifier: 19.2.2.6
Parent bin: Protein homeostasis > ubiquitin-proteasome system > ubiquitin-fold protein conjugation
Child terms with annotated genes: Protein homeostasis > ubiquitin-proteasome system > ubiquitin-fold protein conjugation > UFM conjugation > ubiquitin-fold protein (UFM) (2); Protein homeostasis > ubiquitin-proteasome system > ubiquitin-fold protein conjugation > UFM conjugation > UFM-activating E1 protein (2); Protein homeostasis > ubiquitin-proteasome system > ubiquitin-fold protein conjugation > UFM conjugation > UFM-conjugation E2 protein (2); Protein homeostasis > ubiquitin-proteasome system > ubiquitin-fold protein conjugation > UFM conjugation > UFM-ligase E3 protein (2); Protein homeostasis > ubiquitin-proteasome system > ubiquitin-fold protein conjugation > UFM conjugation > substrate adaptor protein (DDRGK1) (3)
